# Protein modification > phosphorylation > protein serine/threonine phosphatase superfamily > PPM/PP2C Mn/Mg-dependent phosphatase families > clade E phosphatase

Organism: Olea europaea
Source: MapMan bin assignment (PLAZA 5.0)

Genes assigned to this bin (17):
Oeu002816.1, Oeu003035.3, Oeu010162.1, Oeu012134.1, Oeu012135.1, Oeu015277.3, Oeu026972.1, Oeu034170.1, Oeu036350.1, Oeu043323.1, Oeu046889.1, Oeu048885.1, Oeu052017.1, Oeu054007.1, Oeu057640.1, Oeu057692.1, Oeu058387.1

Identifier: 18.4.25.2.5
Parent bin: Protein modification > phosphorylation > protein serine/threonine phosphatase superfamily > PPM/PP2C Mn/Mg-dependent phosphatase families
